# DNA damage response > homologous recombination repair (HR) > Smc5-Smc6 complex

Organism: Hordeum vulgare
Source: MapMan bin assignment (PLAZA 5.0)

DNA damage response > homologous recombination repair (HR) > Smc5-Smc6 complex > NSE2-SMC5-SMC6 subcomplex (4):
Horvu_MOREX_1H01G564600, Horvu_MOREX_1H01G619400, Horvu_MOREX_5H01G278800, Horvu_MOREX_7H01G394200

DNA damage response > homologous recombination repair (HR) > Smc5-Smc6 complex > NSE1-NSE3-NSE4 subcomplex (4):
Horvu_MOREX_2H01G361800 Horvu_MOREX_6H01G224100 Horvu_MOREX_5H01G246500 Horvu_MOREX_7H01G559500

DNA damage response > homologous recombination repair (HR) > Smc5-Smc6 complex > NSE5-NSE6 subcomplex (2):
Horvu_MOREX_3H01G212700, Horvu_MOREX_6H01G321000

Identifier: 14.3.6
Parent bin: DNA damage response > homologous recombination repair (HR)
Child terms with annotated genes: DNA damage response > homologous recombination repair (HR) > Smc5-Smc6 complex > NSE2-SMC5-SMC6 subcomplex (4); DNA damage response > homologous recombination repair (HR) > Smc5-Smc6 complex > NSE1-NSE3-NSE4 subcomplex (4); DNA damage response > homologous recombination repair (HR) > Smc5-Smc6 complex > NSE5-NSE6 subcomplex (2)
